A KEGG organism pathway
Organism: Pantoea sp. At-9b (Prokaryotes > Bacteria > Enterobacteria > Pantoea)
Projected from a reference pathway through KEGG orthologs, so not all of it need apply to this organism.

[Interactions and regulation (reference wiring, genes placed by orthology)]
  Pat9b_1602 [cheA] activates Pat9b_1609 [cheY], Pat9b_1608 [cheB] and Pat9b_0852 [cheV] by phosphorylation.
  Pat9b_1608 [cheB] activates and inhibits Pat9b_0591 [mcp] group (Pat9b_0591 [mcp], Pat9b_0851 [mcp], Pat9b_1197 [mcp], Pat9b_1273 [mcp], Pat9b_2001 [mcp], Pat9b_3317 [mcp], Pat9b_3547 [mcp], Pat9b_5671 [mcp], Pat9b_1604 [tsr], Pat9b_1605 [tsr], Pat9b_1606 [tsr], Pat9b_2415 [tsr], Pat9b_3525 [tsr], Pat9b_4325 [tsr], Pat9b_5879 [tar], Pat9b_2403 [trg]) and Pat9b_0341 [aer] by demethylation.
  Pat9b_0341 [aer] activates the complex of Pat9b_1603 [cheW] + Pat9b_1602 [cheA].
  Pat9b_0591 [mcp] group activates the complex of Pat9b_1603 [cheW] + Pat9b_1602 [cheA].
  Pat9b_1609 [cheY] acts indirectly on the complex of Pat9b_2397 [fliN] + Pat9b_2396 [fliM] + Pat9b_2390 [fliG].
  The complex of Pat9b_2397 [fliN] + Pat9b_2396 [fliM] + Pat9b_2390 [fliG] acts indirectly on the complex of Pat9b_1600 [motA] + Pat9b_1601 [motB].
  Pat9b_1607 [cheR] activates and inhibits Pat9b_0591 [mcp] group and Pat9b_0341 [aer] by methylation.
  Pat9b_1610 [cheZ] inhibits Pat9b_1609 [cheY] by dephosphorylation.
  Pat9b_2397 [fliN] inhibits Pat9b_1609 [cheY] by dephosphorylation.
  Maltose activates Pat9b_5624 [malE].
  Pat9b_5624 [malE] activates Pat9b_5879 [tar].
  Pat9b_5879 [tar] activates the complex of Pat9b_1603 [cheW] + Pat9b_1602 [cheA].
  D-Ribose activates Pat9b_0383 [rbsB] group (Pat9b_0383 [rbsB], Pat9b_1875 [rbsB], Pat9b_2452 [rbsB], Pat9b_3957 [rbsB], Pat9b_4165 [rbsB], Pat9b_4280 [rbsB], Pat9b_5248 [rbsB], Pat9b_5571 [rbsB]).
  Pat9b_0383 [rbsB] group activates Pat9b_2403 [trg].
  Pat9b_2403 [trg] activates the complex of Pat9b_1603 [cheW] + Pat9b_1602 [cheA].
  D-Galactose activates Pat9b_2638 [mglB].
  Pat9b_2638 [mglB] activates Pat9b_2403 [trg].
  Dipeptide activates Pat9b_0107 [dppA]/Pat9b_1996 [dppA].
  Serine activates Pat9b_1604 [tsr] group (Pat9b_1604 [tsr], Pat9b_1605 [tsr], Pat9b_1606 [tsr], Pat9b_2415 [tsr], Pat9b_3525 [tsr], Pat9b_4325 [tsr]).
  Pat9b_1604 [tsr] group activates the complex of Pat9b_1603 [cheW] + Pat9b_1602 [cheA].
  L-Aspartate activates Pat9b_5879 [tar].

[Genes]
  Pat9b_0591: methyl-accepting chemotaxis sensory transducer [K03406]
  Pat9b_0851: methyl-accepting chemotaxis sensory transducer [K03406]
  Pat9b_1197: methyl-accepting chemotaxis sensory transducer [K03406]
  Pat9b_1273: methyl-accepting chemotaxis sensory transducer [K03406]
  Pat9b_2001: methyl-accepting chemotaxis sensory transducer [K03406]
  Pat9b_3317: methyl-accepting chemotaxis sensory transducer with Pas/Pac sensor [K03406]
  Pat9b_3547: methyl-accepting chemotaxis sensory transducer [K03406]
  Pat9b_5671: methyl-accepting chemotaxis sensory transducer with Cache sensor [K03406]
  Pat9b_1604: methyl-accepting chemotaxis sensory transducer [K05874]
  Pat9b_1605: methyl-accepting chemotaxis sensory transducer [K05874]
  Pat9b_1606: methyl-accepting chemotaxis sensory transducer [K05874]
  Pat9b_2415: methyl-accepting chemotaxis sensory transducer [K05874]
  Pat9b_3525: methyl-accepting chemotaxis sensory transducer [K05874]
  Pat9b_4325: methyl-accepting chemotaxis sensory transducer [K05874]
  Pat9b_5879: methyl-accepting chemotaxis sensory transducer [K05875]
  Pat9b_2403: methyl-accepting chemotaxis sensory transducer [K05876]
  Pat9b_0341: methyl-accepting chemotaxis sensory transducer with Pas/Pac sensor [K03776]
  Pat9b_5624: extracellular solute-binding protein family 1 [K10108]
  Pat9b_0383: periplasmic binding protein/LacI transcriptional regulator [K10439]
  Pat9b_1875: conserved hypothetical protein [K10439]
  Pat9b_2452: periplasmic binding protein/LacI transcriptional regulator [K10439]
  Pat9b_3957: periplasmic binding protein/LacI transcriptional regulator [K10439]
  Pat9b_4165: periplasmic binding protein/LacI transcriptional regulator [K10439]
  Pat9b_4280: binding protein component of sugar ABC transporter [K10439]
  Pat9b_5248: periplasmic binding protein/LacI transcriptional regulator [K10439]
  Pat9b_5571: periplasmic binding protein/LacI transcriptional regulator [K10439]
  Pat9b_2638: periplasmic binding protein/LacI transcriptional regulator [K10540]
  Pat9b_0107: extracellular solute-binding protein family 5 [K12368]
  Pat9b_1996: extracellular solute-binding protein family 5 [K12368]
  Pat9b_1602: CheA signal transduction histidine kinase [K03407; EC 2.7.13.3]
  Pat9b_1603: CheW protein [K03408]
  Pat9b_1609: response regulator receiver protein [K03413]
  Pat9b_1610: chemotaxis phosphatase, CheZ [K03414]
  Pat9b_1608: response regulator receiver modulated CheB methylesterase [K03412; EC 3.1.1.61, 3.5.1.44]
  Pat9b_0852: response regulator receiver modulated CheW protein [K03415]
  Pat9b_1607: MCP methyltransferase, CheR-type [K00575; EC 2.1.1.80]
  Pat9b_2390: flagellar motor switch protein FliG [K02410]
  Pat9b_2396: flagellar motor switch protein FliM [K02416]
  Pat9b_2397: flagellar motor switch protein FliN [K02417]
  Pat9b_1600: flagellar motor protein MotA [K02556]
  Pat9b_1601: OmpA/MotB domain protein [K02557]

The pathway described above: Bacterial chemotaxis - Pantoea sp. At-9b
KEGG pathway pao02030
Class: Cellular Processes > Cell motility
